Organism: Ostreococcus lucimarinus
Source: MapMan bin assignment (Mercator4 X4, Ensembl Plants 39)

Genes assigned to this bin (1):
- CCDA (hypothetical protein)

MapMan bin: Photosynthesis > photophosphorylation > cytochrome b6/f complex > assembly > CCS cytochrome f/c6 maturation system (system II) > CcdA component
Identifier: 1.1.2.9.2.3
Parent bin: Photosynthesis > photophosphorylation > cytochrome b6/f complex > assembly > CCS cytochrome f/c6 maturation system (system II)
